Nicotinate and nicotinamide metabolism in Leucobacter massiliensis
Subsystem of 1686285.3 (emmamglass/ProbioticsAndWomensHealth), a genome-scale metabolic model of Leucobacter massiliensis. It holds 19 reactions and 20 genes.
The model file names no subsystems; reactions are grouped by the subsystem or pathway that their identifiers have in BiGG, VMH, KEGG or MetaCyc, so a group may be only a fragment of its pathway.
The model names genes by KEGG entries, such as afs:AFR_33235. These are probably homologs, not this organism's own genes.

- NAD + ATP <-> NADP + ADP + H+ in the cytosol. Rxnbwi-19.X (EC 2.7.1.23), encoded by afs:AFR_33235 or ase:ACPL_6857 or leu:Leucomu_02180.
- (S)-6-Hydroxynicotine + H2O + O2 <-> 6-Hydroxypseudooxynicotine + H2O2 in the cytosol. (S)-6-Hydroxynicotine:oxygen oxidoreductase (EC 1.5.3.5), encoded by nca:Noca_0586.
- O2 + L-Aspartate -> H2O2 + Iminoaspartate in the cytosol. L-Aspartate Oxidase (EC 1.4.3.16), encoded by ltr:EVS81_04665.
- Iminoaspartate + Glycerone-phosphate -> Quinolinate + 2 H2O + Phosphate + H+ in the cytosol. Quinolinate Synthase (EC 2.5.1.72), encoded by saga:M5M_19155 or ltr:EVS81_04670.
- NADP + L-Aspartate <-> NADPH + H+ + Iminoaspartate in the cytosol. L-aspartate:NADP+ oxidoreductase (deaminating) (EC 1.4.1.21), encoded by ldn:H9L06_04415.
- NAD + L-Aspartate <-> NADH + H+ + Iminoaspartate in the cytosol. L-aspartate:NAD+ oxidoreductase (deaminating) (EC 1.4.1.21), encoded by ldn:H9L06_04415.
- H2O + NAD -> AMP + 2 H+ + Nicotinamide ribonucleotide in the cytosol. NAD diphosphatase (EC 3.6.1.22, 3.6.1.9), encoded by ltr:EVS81_02055.
- Nicotinamide ribonucleotide + H2O <-> N-Ribosylnicotinamide + Phosphate in the cytosol. Nicotinamide ribonucleotide phosphohydrolase (EC 3.1.3.5), encoded by rter:IDM49_10955 or brr:C1N80_05030 or bih:BIP78_1623.
- Phosphate + N-Ribosylnicotinamide <-> Nicotinamide + H+ + Ribose 1-phosphate in the cytosol. N-Ribosylnicotinamide:orthophosphate ribosyltransferase (EC 2.4.2.1), encoded by ltr:EVS81_11250.
- Nicotinate D-ribonucleoside + Phosphate <-> H+ + Niacin + Ribose 1-phosphate in the cytosol. Nicotinate D-ribonucleoside:orthophosphate ribosyltransferase (EC 2.4.2.1), encoded by ltr:EVS81_11250.
- PPi + Nicotinate ribonucleotide <-> PRPP + Niacin in the cytosol. Nicotinate Phosphoribosyltransferase (EC 2.4.2.11), encoded by ltr:EVS81_01965.
- H2O + N-Ribosylnicotinamide -> beta-D-Ribofuranose + H+ + Nicotinamide in the cytosol. N-ribosylnicotinamide ribohydrolase (EC 3.2.2.-, 3.2.2.1), encoded by msed:E3O41_04425.
- H2O + Nicotinamide ribonucleotide <-> NH3 + Nicotinate ribonucleotide in the cytosol. Nicotinamide-D-ribonucleotide amidohydrolase (EC 3.5.1.42), encoded by ltr:EVS81_02740.
- Nicotinate ribonucleotide + H2O -> Nicotinate D-ribonucleoside + Phosphate in the cytosol. Nicotinate D-ribonucleotide phosphohydrolase (EC 3.1.3.5), encoded by rter:IDM49_10955 or brr:C1N80_05030 or bih:BIP78_1623.
- Deamido-NAD + H2O <-> AMP + 2 H+ + Nicotinate ribonucleotide in the cytosol. Deamino-NAD+ nucleotidohydrolase (EC 3.6.1.22, 3.6.1.9), encoded by ltr:EVS81_02055.
- ATP + Nicotinate ribonucleotide -> PPi + Deamido-NAD in the cytosol. Atp:Nicotinamide-Nucleotide Adenylyltransferase, Nucleus (EC 2.7.7.1, 2.7.7.18), encoded by ltr:EVS81_14990 or mul:MUL_3692.
- H2O + ATP + L-Glutamine + Deamido-NAD -> NAD + PPi + AMP + L-Glutamate + 2 H+ in the cytosol. Nad(+) Synthase (Glutamine-Hydrolysing) (EC 6.3.5.1), encoded by acip:CBP36_12600.
- ATP + NH3 + Deamido-NAD -> NAD + PPi + AMP + 2 H+ in the cytosol. Nad(+) Synthetase (EC 6.3.1.5, 6.3.5.1), encoded by leu:Leucomu_08990.
- ATP + Nicotinamide ribonucleotide <-> NAD + PPi in the cytosol. Atp:Nicotinamide-Nucleotide Adenylyltransferase, Nucleus (EC 2.7.7.1, 2.7.7.18), encoded by ltr:EVS81_14990 or mul:MUL_3692.